Guanine degradation in Lophiostoma macrostomum CBS 122681

Class: Purine metabolism. Proteins placed by automatic annotation (unreviewed entries).

Sub-pathway: xanthine from guanine
Step 1 of 1: guanine deaminase (EC 3.5.4.3). Genes: K491DRAFT_701150 (A0A6A6TQE2)
  guanine + H2O + H(+) = xanthine + NH4(+) [RHEA:14665]
